Pentose phosphate pathway in Nocardioides anomalus

Class: Carbohydrate degradation. Proteins placed by automatic annotation (unreviewed entries).

Sub-pathway: D-glyceraldehyde 3-phosphate and beta-D-fructose 6-phosphate from D-ribose 5-phosphate and D-xylulose 5-phosphate (non-oxidative stage)
Step 2 of 3: transaldolase (EC 2.2.1.2). Genes: tal (G5V58_10275, A0A6G6WCY8)
  D-sedoheptulose 7-phosphate + D-glyceraldehyde 3-phosphate = D-erythrose 4-phosphate + beta-D-fructose 6-phosphate [RHEA:17053]

Sub-pathway: D-ribulose 5-phosphate from D-glucose 6-phosphate (oxidative stage)
Step 1 of 3: glucose-6-phosphate dehydrogenase (NADP(+)) (EC 1.1.1.49); glucose-6-phosphate dehydrogenase [NAD(P)(+)] (EC 1.1.1.363). Genes: zwf (G5V58_04315, A0A6G6WAB3), zwf (G5V58_10265, A0A6G6WCX2), zwf (G5V58_23635, A0A6G6WJG4)
  D-glucose 6-phosphate + NADP(+) = 6-phospho-D-glucono-1,5-lactone + NADPH + H(+) [RHEA:15841]
Step 2 of 3: 6-phosphogluconolactonase (EC 3.1.1.31). Genes: pgl (G5V58_10255, A0A6G6WCL7)
  6-phospho-D-glucono-1,5-lactone + H2O = 6-phospho-D-gluconate + H(+) [RHEA:12556]
Step 3 of 3: phosphogluconate dehydrogenase (NADP(+)-dependent, decarboxylating) (EC 1.1.1.44). Genes: gndA (G5V58_18250, A0A6G6WH36)
  6-phospho-D-gluconate + NADP(+) = D-ribulose 5-phosphate + CO2 + NADPH [RHEA:10116]
